Molybdopterin biosynthesis in Alteromonas macleodii ATCC 27126

Genome GCF_000172635.2 (Gammaproteobacteria); 11 of 12 orthologous groups present.

- ModA, ABC-type molybdate transport system, periplasmic component (COG0725): MASE_RS10770 (WP_014949771.1, 416 aa)
- ModB, ABC-type molybdate transport system, permease component (COG4149): MASE_RS10765 (WP_014949770.1, 231 aa)
- ModC, ABC-type molybdate transport system, ATPase component (COG4148): MASE_RS10760 (WP_014949769.1, 413 aa)
- MoaA, GTP 3',8-cyclase MoaA (COG2896; EC 4.1.99.22): MASE_RS06325 (WP_014948921.1, 322 aa)
- MoaC, Molybdenum cofactor biosynthesis enzyme MoaC (COG0315; EC 4.6.1.17): MASE_RS10785 (WP_014949774.1, 159 aa)
- MoaE, Molybdopterin synthase catalytic subunit MoaE (COG0314; EC 2.8.1.12): MASE_RS10775 (WP_014949772.1, 157 aa)
- MoaD, Molybdopterin synthase sulfur carrier subunit MoaD (COG1977; EC 2.8.1.12): MASE_RS10780 (WP_014949773.1, 82 aa)
- MobA, Molybdopterin-guanine dinucleotide biosynthesis protein A (COG0746; EC 2.7.7.77): MASE_RS07810 (WP_014949194.1, 212 aa)
- ThiF, Molybdopterin biosynthesis adenylyltransferase (COG0476; EC 2.7.7.80): MASE_RS00470 (WP_014947795.1, 260 aa), MASE_RS10795 (WP_014949776.1, 256 aa)
- MoeA, Molybdopterin Mo-transferase (COG0303; EC 2.10.1.1): MASE_RS10325 (WP_014949685.1, 404 aa)
- MoaB, Molybdopterin adenylyltransferase MoaB/MogA (COG0521; EC 2.7.7.75): MASE_RS10790 (WP_014949775.1, 168 aa)
Not found in this genome: MobB (COG1763)
